N(7)-methylguanine-tRNA biosynthesis in Escherichia coli O83:H1 str. NRG 857C

Class: tRNA modification. Proteins placed by automatic annotation (unreviewed entries).

Member: tRNA (guanine(46)-N(7))-methyltransferase (EC 2.1.1.33). Genes: trmB (NRG857_14545, A0A0H3EL86)
  guanosine(46) in tRNA + S-adenosyl-L-methionine = N(7)-methylguanosine(46) in tRNA + S-adenosyl-L-homocysteine [RHEA:42708]
